A KEGG organism pathway
Organism: Streptomyces alfalfae (Prokaryotes > Bacteria > Actinomycetota > Streptomyces)
Derived from the reference map by orthology, which does not show that the pathway is active here.

[Reactions]
- L-Glutamate => L-Glutamyl 5-phosphate. ATP + L-Glutamate <=> ADP + L-Glutamyl 5-phosphate (R00239, EC 2.7.2.11). Catalysed by glutamate 5-kinase: A7J05_24110.
- L-Glutamyl 5-phosphate => L-Glutamate 5-semialdehyde. L-Glutamate 5-semialdehyde + Orthophosphate + NADP+ <=> L-Glutamyl 5-phosphate + NADPH + H+ (R03313, EC 1.2.1.41). Catalysed by glutamate-5-semialdehyde dehydrogenase: A7J05_24120.

This pathway is Carbapenem biosynthesis - Streptomyces alfalfae.
KEGG pathway ssia00332
Class: Metabolism > Biosynthesis of other secondary metabolites
